A KEGG organism pathway
Organism: Euwallacea fornicatus (polyphagous shot-hole borer) (Eukaryotes > Animals > Insects > Coleoptera)
The steps and any description are KEGG's general ones. This genome's genes are matched to them by orthology.
Only part of this genome's gene assignments is listed here.

[Genes]
  eIF2alpha (136348022): translation initiation factor 2 subunit 1 [K03237]
  eIF2beta (136344967): translation initiation factor 2 subunit 2 [K03238]
  eIF2Balpha (136346023): translation initiation factor eIF-2B subunit alpha [K03239]
  eIF2Bepsilon (136348034): translation initiation factor eIF-2B subunit epsilon [K03240]
  eIF2Bgamma (136341726): translation initiation factor eIF-2B subunit gamma [K03241]
  eIF2Bdelta (136343942): translation initiation factor eIF-2B subunit delta [K03680]
  eIF2Bbeta (136346954): translation initiation factor eIF-2B subunit beta [K03754]
  Hsc70-5 (136344047): (RefSeq) heat shock 70 kDa protein cognate 5 [K04043]
  Hsp60A (136348868): (RefSeq) heat shock protein 60A [K04077; EC 5.6.1.7]
  Hsp83 (136348762): (RefSeq) heat shock protein 83 [K04079]
  crc (136344637): cyclic AMP-dependent transcription factor ATF-4 [K04374]
  136347839: FK506-binding protein 59-like [K06269; EC 3.1.3.16]
  Tor (136351024): serine/threonine-protein kinase mTOR [K07203; EC 2.7.11.1]
  raptor (136341983): regulatory associated protein of mTOR [K07204]
  136339627: putative glutathione-specific gamma-glutamylcyclotransferase 2 [K07232; EC 4.3.2.7]
  136350703: glutathione-specific gamma-glutamylcyclotransferase 1 [K07232; EC 4.3.2.7]
  Lst8 (136347348): target of rapamycin complex subunit LST8 [K08266]
  Atg8a (136347618): (RefSeq) gamma-aminobutyric acid receptor-associated protein [K08341]
  Lon (136347248): (RefSeq) lon protease homolog, mitochondrial isoform X1 [K08675; EC 3.4.21.53]
  PEK (136347074): eukaryotic translation initiation factor 2-alpha kinase 3 [K08860; EC 2.7.11.1]
  136338836: endoplasmic reticulum chaperone BiP [K09490; EC 5.6.1.10]
  Hsc70-3 (136345390): endoplasmic reticulum chaperone BiP [K09490; EC 5.6.1.10]
  136343230: eukaryotic translation initiation factor 2-alpha kinase 1 [K16194; EC 2.7.11.1]
  Gcn2 (136347101): eukaryotic translation initiation factor 2-alpha kinase 4 [K16196; EC 2.7.11.1]
  Tti1 (136349160): TELO2-interacting protein 1 [K20403]
  Chchd2 (136339909): coiled-coil-helix-coiled-coil-helix domain-containing protein 2 [K22758]

Name of this pathway: Integrated stress response (ISR) signaling pathway - Euwallacea fornicatus (polyphagous shot-hole borer)
KEGG pathway efor04156
Class: Cellular Processes > Cell growth and death
